# Streptomycin biosynthesis - Caldicellulosiruptor hydrothermalis
KEGG pathway chd00521
Organism: Caldicellulosiruptor hydrothermalis (Prokaryotes > Bacteria > other Bacillota > Caldicellulosiruptor)
The steps and any description are KEGG's general ones. This genome's genes are matched to them by orthology.
Class: Metabolism > Biosynthesis of other secondary metabolites

Reactions
dTDP-4-oxo-6-deoxy-D-glucose <=> dTDP-4-dehydro-beta-L-rhamnose (R06514, EC 5.1.3.13). Catalysed by dTDP-4-dehydrorhamnose 3,5-epimerase: Calhy_1093.
D-Glucose => D-Glucose 6-phosphate. ATP + D-Glucose <=> ADP + D-Glucose 6-phosphate (R00299, EC 2.7.1.2). Catalysed by glucokinase: Calhy_2100.
